Organism: Sorghum bicolor
Source: PlantRegMap
Method: promoter motif matches that lie in conserved elements or pass the FunTFBS conservation filter

Targets with a functional binding site (FunTFBS) (16):
Sobic.003G301500, Sobic.004G166400, Sobic.009G145500, Sobic.004G166500, Sobic.008G126400, Sobic.003G305100, Sobic.001G234800, Sobic.003G386600, Sobic.003G305200, Sobic.004G312300, Sobic.001G171900, Sobic.001G199566, Sobic.006G025066, Sobic.004G040200, Sobic.008G010700, Sobic.001G234766

Targets with a motif in a conserved element (69):
Sobic.001G080600, Sobic.001G137300, Sobic.001G263100, Sobic.001G267800, Sobic.001G299900, Sobic.001G339600, Sobic.001G407000, Sobic.001G449500, Sobic.001G499900, Sobic.001G503500, Sobic.001G512400, Sobic.002G016700, Sobic.002G359800, Sobic.003G009100, Sobic.003G034700, Sobic.003G046600, Sobic.003G115100, Sobic.003G141800, Sobic.003G172966, Sobic.003G190300, Sobic.003G318200, Sobic.003G339300, Sobic.003G376100, Sobic.003G406700, Sobic.004G097300,
Sobic.004G114400, Sobic.004G130400, Sobic.004G162700, Sobic.004G168700, Sobic.004G268000, Sobic.004G274700, Sobic.004G298200, Sobic.005G047500, Sobic.005G155700, Sobic.005G197800, Sobic.006G025132, Sobic.006G047700, Sobic.006G054800, Sobic.006G075000, Sobic.006G086500, Sobic.006G104400, Sobic.006G133300, Sobic.006G158332, Sobic.006G166100, Sobic.006G179000, Sobic.006G198500, Sobic.006G202600, Sobic.006G265900, Sobic.006G271700, Sobic.006G274600,
Sobic.007G021200, Sobic.007G052600, Sobic.007G101500, Sobic.007G106200, Sobic.007G146700, Sobic.008G043100, Sobic.008G096000, Sobic.008G110300, Sobic.009G058600, Sobic.009G190500, Sobic.009G197600, Sobic.009G238200, Sobic.009G254200, Sobic.009G256100, Sobic.010G030100, Sobic.010G066100, Sobic.010G090550, Sobic.010G198100, Sobic.010G268300

Regulon: Sobic.004G270600 targets
